Polypeptide chain elongation in Bifidobacterium myosotis

Class: Protein biosynthesis. Proteins placed by automatic annotation (unreviewed entries).

Other members. Genes: efp (BMYO_1305, A0A261FJW6)
